Organism: Chlamydomonas reinhardtii
Source: MapMan bin assignment (MapMan 3, JGI v5.5)

Subgroup 1 (1):
CHLRE_10g423550v5

MapMan bin: amino acid metabolism > degradation > serine-glycine-cysteine group > glycine > threonine aldolase;amino acid metabolism > degradation > serine-glycine-cysteine group > glycine;amino acid metabolism > synthesis
Parent bin: amino acid metabolism > degradation > serine-glycine-cysteine group > glycine > threonine aldolase;amino acid metabolism > degradation > serine-glycine-cysteine group > glycine;amino acid metabolism
Child terms with annotated genes: amino acid metabolism > degradation > serine-glycine-cysteine group > glycine > threonine aldolase;amino acid metabolism > degradation > serine-glycine-cysteine group > glycine;amino acid metabolism > synthesis > serine-glycine-cysteine group (1)
